Protein lipoylation via exogenous pathway in Vibrio cincinnatiensis DSM 19608

Class: Protein modification. Proteins placed by automatic annotation (unreviewed entries).

Sub-pathway: protein N(6)-(lipoyl)lysine from lipoate
Step 1 of 2: lipoate--protein ligase (EC 6.3.1.20). Genes: lplA (SAMN02745782_01927, A0A1T4PZT7)
  L-lysyl-[lipoyl-carrier protein] + (R)-lipoate + ATP = N(6)-[(R)-lipoyl]-L-lysyl-[lipoyl-carrier protein] + AMP + diphosphate + H(+) [RHEA:49288]
